EMBL GEMs Sinorhizobium meliloti 1021, a genome-scale metabolic model of Sinorhizobium meliloti 1021: subsystems with one or two reactions
The model file names no subsystems; reactions are grouped by the subsystem or pathway that their identifiers have in BiGG, VMH, KEGG or MetaCyc, so a group may be only a fragment of its pathway.

Benzoate degradation
1. 3-oxoadipyl-CoA thiolase, EC 2.3.1.174
   CoA + 3-Oxoadipyl-CoA → Acetyl-CoA + Succinyl-CoA  (cytosol)
   Genes: NP_387368.1 or NP_438041.1

Urea cycle and metabolism of amino groups
1. 4-Aminobutyraldehyde:NAD+ oxidoreductase, EC 1.2.1.3
   4-Aminobutanal + H2O + NADP+ → 4-Aminobutanoate + 2 H+ + NADPH  (cytosol)
   Genes: NP_386457.1

Pyruvate Met
1. Acylphosphatase (2), EC 3.6.1.7
   Acetyl phosphate + H2O → Acetate + H+ + Phosphate  (cytosol)
   Genes: NP_438042.1

Nucleotide Metabolism
1. Adenylate kinase (Inorganic triphosphate), EC 2.7.4.3
   AMP + Inorganic triphosphate ⇌ ADP + Diphosphate  (cytosol)
   Genes: NP_385483.2
2. CTP synthase  NH3, EC 6.3.4.2
   ATP + Ammonium + UTP → ADP + CTP + 2 H+ + Phosphate  (cytosol)
   Genes: NP_385546.1

Coenzymes and prosthetic groups
1. 4 amino 5 hydroxymethyl 2 methylpyrimidine synthetase
   5-amino-1-(5-phospho-D-ribosyl)imidazole + H2O → 4-Amino-5-hydroxymethyl-2-methylpyrimidine + Glycolaldehyde + 0.5 O2 + Phosphate  (cytosol)
   Genes: NP_438067.1

Purine metabolism (De novo)
1. Phosphoribosylaminoimidazole carboxylase  ATP dependent
   5-amino-1-(5-phospho-D-ribosyl)imidazole + ATP + CO2 + H2O → 5-amino-1-(5-phospho-D-ribosyl)imidazole-4-carboxylate + ADP + 2 H+ + Phosphate  (cytosol)
   Genes: NP_386891.1 and NP_386892.1

IMP Biosynthesis
1. Phosphoribosylaminoimidazole carboxylase, EC 4.1.1.21
   5-amino-1-(5-phospho-D-ribosyl)imidazole + CO2 ⇌ 5-amino-1-(5-phospho-D-ribosyl)imidazole-4-carboxylate + H+  (cytosol)
   Genes: NP_386891.1 and NP_386892.1

Stickland Reaction
1. D-alanine transaminase, EC 2.6.1.21
   2-Oxoglutarate + D-Alanine ⇌ D-Glutamate + Pyruvate  (cytosol)
   Genes: NP_385569.1

Redox Metabolism
1. Peroxidase (multiple substrates), EC 1.11.1.7
   Hydrogen peroxide + Methanol → Formaldehyde + 2 H2O  (cytosol)
   Genes: NP_436532.1
2. Aldehyde dehydrogenase  formaldehyde  NAD, EC 1.2.1.46
   Formaldehyde + H2O + NAD+ → Formate + 2 H+ + NADH  (cytosol)
   Genes: NP_386798.1 or NP_436440.1

Purine metabolism
1. Allantoin transport in via proton symport
   Allantoin [extracellular space] + H+ [extracellular space] ⇌ Allantoin [cytosol] + H+ [cytosol]
   Genes: NP_384889.1
2. Gnnuc, EC 3.2.2.8
   Guanosine + H2O → Guanine + D-Ribose  (cytosol)
   Genes: NP_384521.1

Glycine, serine and threonine metabolism
1. Betaine-aldehyde dehydrogenase, EC 1.2.1.8
   Betaine aldehyde + H2O + NAD+ → Glycine betaine + 2 H+ + NADH  (cytosol)
   Genes: NP_385054.1 or NP_387408.1 or NP_436440.1
2. Glycine-cleavage complex, EC 1.4.4.2
   Glycine + H+ + Lipoylprotein → CO2 + S Aminomethyldihydrolipoylprotein  (cytosol)

Alternate Carbon and Nitrogen source, Amines and Polyamines Metabolism
1. Betaine-aldehyde dehydrogenase, EC 1.2.1.8
   Betaine aldehyde + H2O + NADP+ → Glycine betaine + 2 H+ + NADPH  (cytosol)
   Genes: NP_385054.1 or NP_387408.1
2. CHOLINE-SULFATASE-RXN, EC 3.1.6.6
   H2O + Choline sulfate → Choline + H+ + Sulfate  (cytosol)
   Genes: NP_385055.1

Cellulose Metabolism
1. Cellobiose phosphorylase, EC 2.4.1.20
   Phosphate + Cellobiose ⇌ D-Glucose 1-phosphate + D-Glucose  (cytosol)
   Genes: NP_387392.1

Other function
1. Choline dehydrogenase  FAD dependent, EC 1.1.99.1
   Choline + FAD → Betaine aldehyde + FADH2  (cytosol)
   Genes: NP_386317.1

Transport, ABC system
1. Choline sulfate ABC transporter
   ATP [cytosol] + H2O [cytosol] + Choline sulfate [periplasm] → ADP [cytosol] + H+ [cytosol] + Phosphate [cytosol] + Choline sulfate [cytosol]
   Genes: (NP_436044.1 and NP_436045.1 and NP_436046.1) or (NP_436044.1 and NP_436046.1 and NP_436047.1)
2. Urea transport via ABC system (periplasm)
   ATP [cytosol] + H2O [cytosol] + Urea [periplasm] → ADP [cytosol] + H+ [cytosol] + Phosphate [cytosol] + Urea [cytosol]
   Genes: NP_438053.1 and NP_438054.1 and NP_438055.1 and NP_438056.1 and NP_438057.1

Folate biosynthesis
1. Dihydroneopterin aldolase
   Dihydroneopterin → Glycolaldehyde + 2 Amino 4 hydroxy 6 hydroxymethyl 7 8 dihydropteridine  (cytosol)
   Genes: NP_385915.1

Phenylacetyl-CoA pathway
1. 1,2-Dihydroxy-1,2-dihydrophenylacetyl-CoA Hydratase/Isomerase/Ketothiolase complex
   CoA + 2 H2O + 1,2-Dihydroxy-1,2-dihydrophenylacetyl-CoA → (3S)-3-Hydroxyadipyl-CoA + Acetyl-CoA + H+ + H2  (cytosol)
   Genes: NP_438041.1 and NP_438092.1 and NP_438094.3

Riboflavin metabolism
1. GTP cyclohydrolase II
   GTP + 3 H2O → Formate + 2 H+ + Diphosphate + 2 5 Diamino 6 hydroxy 4 5 phosphoribosylamino pyrimidine  (cytosol)
   Genes: NP_385008.1
2. Diaminohydroxyphosphoribosylaminopyrimidine deaminase
   H+ + H2O + 2 5 Diamino 6 hydroxy 4 5 phosphoribosylamino pyrimidine → 5-Amino-6-(5'-phosphoribosylamino)uracil + Ammonium  (cytosol)

Fatty Acid Metabolism
1. FAS200
   3 H+ + Malonyl-CoA + 2 NADPH + Octadecanoate (n-C18:0) → CO2 + CoA + H2O + 2 NADP+ + Arachidic acid  (cytosol)

Methane metabolism
1. Formate dehydrogenase, EC 1.2.1.2
   Formate + NAD+ → CO2 + NADH  (cytosol)
   Genes: NP_435497.1 or (NP_385284.1 and NP_387114.1) or (NP_435248.1 and NP_435249.1 and NP_435250.1)

One carbon pool by folate
1. Glycine cleavage complex, EC 2.1.2.10
   5,6,7,8-Tetrahydrofolate + S Aminomethyldihydrolipoylprotein → 5,10-Methylenetetrahydrofolate + Ammonium + Dihydrolipolprotein  (cytosol)
   Genes: NP_384210.1 or (NP_384210.1 and NP_385654.1)

Calvin cycle/Pentose phosphate pathway
1. Glyoxalase I; Ni-dependent, EC 4.4.1.5
   (R)-S-Lactoylglutathione ⇌ Reduced glutathione + Methylglyoxal  (cytosol)
   Genes: NP_385825.1
2. Phosphoribulokinase, EC 2.7.1.19
   ATP + D-Ribulose 5-phosphate → ADP + H+ + D-Ribulose 1,5-bisphosphate  (cytosol)

Terpenoid backbone biosynthesis
1. Hydroxymethylglutaryl-CoA lyase, EC 4.1.3.4
   Hydroxymethylglutaryl CoA → Acetoacetate + Acetyl-CoA  (cytosol)
   Genes: NP_437244.1
2. 2C-methyl-D-erythritol 2,4 cyclodiphosphate dehydratase
   2-C-methyl-D-erythritol 2,4-cyclodiphosphate + NADPH → 1-hydroxy-2-methyl-2-(E)-butenyl 4-diphosphate + H2O + NADP+  (cytosol)
   Genes: NP_387377.1

Channel-type facilitator
1. Potassium transport out via proton antiport
   Potassium [cytosol] + H+ [extracellular space] → H+ [cytosol] + Potassium [extracellular space]
   Genes: NP_385099.1 or NP_385100.1 or NP_385101.1 or NP_385103.1 or NP_385104.1 or NP_387016.1

Starch and sucrose metabolism
1. Alpha glucosidase, EC 3.2.1.20
   H2O + Maltose → 2 D-Glucose  (cytosol)
   Genes: NP_384804.1 or NP_386512.1

Inositol phosphate metabolism
1. Myo Inositol 1 phosphate synthase, EC 5.5.1.4
   D-Glucose 6-phosphate → 1D-myo-Inositol 1-phosphate  (cytosol)
   Genes: NP_436779.1 or NP_437308.1

1 2 Propanediol Catabolism
1. Methylmalonate-semialdehyde dehydrogenase (propanol), EC 1.2.1.87
   CoA + NAD+ + Propanal ⇌ H+ + NADH + Propanoyl-CoA  (cytosol)
   Genes: NP_384832.1

Inositol Metabolism
1. Methylmalonate-semialdehyde dehydrogenase (malonic semialdehyde), EC 1.2.1.27
   CoA + Malonate semialdehyde + NAD+ → Acetyl-CoA + CO2 + NADH  (cytosol)
   Genes: NP_384832.1

Mannitol Metabolism
1. Mannitol dehydrogenase (fructose), EC 1.1.1.67
   NAD+ + D-Mannitol → D-Fructose + H+ + NADH  (cytosol)
   Genes: NP_385683.1
2. Mannitol dehydrogenase, EC 1.1.1.255
   NAD+ + D-Mannitol ⇌ H+ + D-Mannose + NADH  (cytosol)
   Genes: NP_385683.1

Sugar Metabolism
1. MOTS
   Maltoheptaose → Maltooligosyltrehalose  (cytosol)
   Genes: NP_438026.1
2. MOTH
   H2O + Maltooligosyltrehalose → Maltopentaose + Trehalose  (cytosol)

NAD Metabolism
1. Nicotinate-mononucleotide adenylyltransferase, EC 6.3.5.1
   ATP + Deamino-NAD+ + L-Glutamine + H2O → AMP + L-Glutamate + H+ + NAD+ + Diphosphate  (cytosol)
   Genes: NP_385952.1 or NP_437897.1
2. Purine nucleoside phosphorylase, EC 2.4.2.1
   Phosphate + N Ribosylnicotinamide C11H15N2O5 ⇌ H+ + Nicotinamide + Alpha-D-Ribose 1-phosphate  (cytosol)
   Genes: NP_384235.1

Nicotinate and nicotinamide metabolism
1. NAPRTase, EC 2.4.2.11
   H+ + Nicotinate + 5-Phospho-alpha-D-ribose 1-diphosphate → Nicotinate D-ribonucleotide + Diphosphate  (cytosol)
   Genes: NP_384686.1

Other
1. Ammomnium proton dissociation
   H+ + Ammonia ⇌ Ammonium  (cytosol)
   Genes: none (spontaneous)

Biomass and maintenance functions
1. Nucleoside-triphosphatase (ATP), EC 3.6.4.9
   ATP + H2O → ADP + H+ + Phosphate  (cytosol)
   Genes: NP_384288.1 or NP_386841.1
2. ATP maintenance requirement, EC 3.6.1.15, 3.6.1.3, 3.6.1.5
   ATP + H2O → ADP + H+ + Phosphate  (cytosol)
   Genes: none (spontaneous)

Glutathione metabolism
1. 5-Oxoproline amidohydrolase (ATP-hydrolysing) (ir), EC 3.5.2.9
   ATP + 2 H2O + 5-Oxoproline → ADP + L-Glutamate + H+ + Phosphate  (cytosol)
   Genes: NP_436566.1

Gluconeogenesis
1. Pyruvate dehydrogenase (lipoamide), EC 1.2.4.1
   H+ + Pyruvate + Lipoamide → CO2 + S-Acetyldihydrolipoamide  (cytosol)
   Genes: NP_385556.1
2. Pyruvate dehydrogenase (dihydrolipoamide) reversible, EC 2.3.1.12
   CoA + S-Acetyldihydrolipoamide ⇌ Acetyl-CoA + Dihydrolipoamide  (cytosol)

Phenylalanine metabolism
1. Phenylacetyl-CoA oxygenase/reductase
   H2 + O2 + Phenylacetyl-CoA → 1,2-Dihydroxy-1,2-dihydrophenylacetyl-CoA  (cytosol)
   Genes: (NP_384977.1 and NP_385837.1 and NP_438097.1 and NP_438098.1 and NP_438099.1) or (NP_438095.1 and NP_438096.1 and NP_438097.1 and NP_438098.1 and NP_438099.1)

Respiration
1. Polyphosphate kinase
   ATP + Diphosphate → ADP + Inorganic triphosphate  (cytosol)
   Genes: NP_385293.1 or NP_435600.1
2. Polyphosphate kinase
   ATP + Phosphate → ADP + Diphosphate  (cytosol)
   Genes: NP_435600.1

Vitamin B6 metabolism
1. Pyridoxine oxidase, EC 1.4.3.5
   O2 + Pyridoxine → Hydrogen peroxide + Pyridoxal  (cytosol)
   Genes: NP_385001.1

Alternate Carbon source
1. Raffinose hydrolase, EC 3.2.1.26
   H2O + Raffinose → D-Fructose + Melibiose  (periplasm)

Carbon fixation
1. Ribulose-bisphosphate carboxylase, EC 4.1.1.39
   O2 + D-Ribulose 1,5-bisphosphate → 2-Phosphoglycolate + 3-Phospho-D-glycerate + 2 H+  (cytosol)
   Genes: NP_436730.1 and NP_436731.1

Pentose and glucuronate interconversions
1. RBK Dr, EC 2.7.1.16, 2.7.1.47
   ATP + D-Ribulose → ADP + H+ + D-Ribulose 5-phosphate  (cytosol)
   Genes: NP_386544.1

Secondary transporters
1. D sorbitol transport in via proton symport
   H+ [extracellular space] + D-Sorbitol [extracellular space] → H+ [cytosol] + D-Sorbitol [cytosol]

Cofactor Metabolism
1. SHCHCS
   Isochorismate + Succinic semialdehyde → 2-Succinyl-6-hydroxy-2,4-cyclohexadiene-1-carboxylate + Pyruvate  (cytosol)

Alanine, aspartate and glutamate metabolism
1. Serine-pyruvate aminotransferase, EC 2.6.1.51
   Pyruvate + L-Serine ⇌ L-Alanine + Hydroxypyruvate  (cytosol)
   Genes: NP_436411.1

Oxidoreduction of electron transfer metabolites
1. Succinyl-coA reductase (NADPH), EC 1.2.1.76
   H+ + NADPH + Succinyl-CoA ⇌ CoA + NADP+ + Succinic semialdehyde  (cytosol)
   Genes: NP_384120.1

SUCC transport
1. Succinate transport via ABC system
   ATP [cytosol] + H2O [cytosol] + Succinate [extracellular space] → ADP [cytosol] + H+ [cytosol] + Phosphate [cytosol] + Succinate [cytosol]
   Genes: NP_437807.1

Cofactor and Prosthetic Group Metabolism
1. Hydrogen peroxide reductase (thioredoxin), EC 1.11.1.16
   Hydrogen peroxide + Reduced thioredoxin → 2 H2O + Oxidized thioredoxin  (cytosol)
   Genes: (NP_384139.1 and NP_385847.1) or (NP_385847.1 and NP_387290.1)

Tryptophan metabolism
1. Tryptophan transaminase, EC 2.6.1.27
   2-Oxoglutarate + L-Tryptophan ⇌ L-Glutamate + Indolepyruvate  (cytosol)
   Genes: NP_384661.1 or NP_386078.1 or NP_386168.1 or NP_386609.1 or NP_436999.1

UREA CYCLE
1. Urease, EC 3.5.1.5
   2 H+ + H2O + Urea → CO2 + 2 Ammonium  (cytosol)
   Genes: NP_386576.1 and NP_386579.1 and NP_386581.1